Organism: Dictyoglomus thermophilum H-6-12 ATCC 35947, genome GCF_000020965.1 (Other_Bacteria); 23 of 26 orthologous groups of one pathway present.

- AlaS, Alanyl-tRNA synthetase (COG0013; EC 6.1.1.7): DICTH_RS04230 (WP_012547837.1, 866 aa), DICTH_RS07990 (WP_012547972.1, 382 aa)
  tRNA(Ala) + L-alanine + ATP = L-alanyl-tRNA(Ala) + AMP + diphosphate
- AsnS, Aspartyl/asparaginyl-tRNA synthetase (COG0017; EC 6.1.1.22): DICTH_RS03750 (WP_012548243.1, 433 aa)
  tRNA(Asn) + L-asparagine + ATP = L-asparaginyl-tRNA(Asn) + AMP + diphosphate + H(+)
- ArgS, Arginyl-tRNA synthetase (COG0018; EC 6.1.1.19): DICTH_RS06635 (WP_012548088.1, 550 aa)
  tRNA(Arg) + L-arginine + ATP = L-arginyl-tRNA(Arg) + AMP + diphosphate
- AspS, Aspartyl-tRNA synthetase (COG0173; EC 6.1.1.12): DICTH_RS03955 (WP_012547814.1, 593 aa)
  tRNA(Asp) + L-aspartate + ATP = L-aspartyl-tRNA(Asp) + AMP + diphosphate
- CysS, Cysteinyl-tRNA synthetase (COG0215; EC 6.1.1.16): DICTH_RS07660 (WP_012546982.1, 465 aa)
  tRNA(Cys) + L-cysteine + ATP = L-cysteinyl-tRNA(Cys) + AMP + diphosphate
- GatA, Asp-tRNAAsn/Glu-tRNAGln amidotransferase A subunit or related amidase (COG0154; EC 6.3.5.7): DICTH_RS05025 (WP_012547535.1, 483 aa)
  L-glutamyl-tRNA(Gln) + L-glutamine + ATP + H2O = L-glutaminyl-tRNA(Gln) + L-glutamate + ADP + phosphate + H(+)
- GatB, Asp-tRNAAsn/Glu-tRNAGln amidotransferase B subunit (COG0064): DICTH_RS05030 (WP_012548755.1, 481 aa)
- GatC, Asp-tRNAAsn/Glu-tRNAGln amidotransferase C subunit (COG0721): DICTH_RS05020 (WP_012547109.1, 100 aa)
- GlyS, Glycyl-tRNA synthetase beta subunit (COG0751; EC 6.1.1.14): DICTH_RS05790 (WP_012548016.1, 689 aa)
  tRNA(Gly) + glycine + ATP = glycyl-tRNA(Gly) + AMP + diphosphate
- GlyQ, Glycyl-tRNA synthetase alpha subunit (COG0752; EC 6.1.1.14): DICTH_RS05795 (WP_012547456.1, 299 aa)
  tRNA(Gly) + glycine + ATP = glycyl-tRNA(Gly) + AMP + diphosphate
- HisS, Histidyl-tRNA synthetase (COG0124; EC 6.1.1.21): DICTH_RS03960 (WP_012547501.1, 416 aa), DICTH_RS04785 (WP_012547035.1, 318 aa)
  tRNA(His) + L-histidine + ATP = L-histidyl-tRNA(His) + AMP + diphosphate + H(+)
- IleS, Isoleucyl-tRNA synthetase (COG0060; EC 6.1.1.5): DICTH_RS06385 (WP_012548118.1, 975 aa)
  tRNA(Ile) + L-isoleucine + ATP = L-isoleucyl-tRNA(Ile) + AMP + diphosphate
- LeuS, Leucyl-tRNA synthetase (COG0495; EC 6.1.1.4): DICTH_RS07020 (WP_041723288.1, 810 aa)
  tRNA(Leu) + L-leucine + ATP = L-leucyl-tRNA(Leu) + AMP + diphosphate
- LysS, Lysyl-tRNA synthetase (class I) (COG1384; EC 6.1.1.6): DICTH_RS03705 (WP_012547805.1, 524 aa)
  tRNA(Lys) + L-lysine + ATP = L-lysyl-tRNA(Lys) + AMP + diphosphate
- MetG, Methionyl-tRNA synthetase (COG0143; EC 6.1.1.10): DICTH_RS09570 (WP_012546893.1, 628 aa)
  tRNA(Met) + L-methionine + ATP = L-methionyl-tRNA(Met) + AMP + diphosphate
- PheS, Phenylalanyl-tRNA synthetase alpha subunit (COG0016; EC 6.1.1.20): DICTH_RS05745 (WP_012547498.1, 339 aa)
  tRNA(Phe) + L-phenylalanine + ATP = L-phenylalanyl-tRNA(Phe) + AMP + diphosphate + H(+)
- PheT, Phenylalanyl-tRNA synthetase beta subunit (COG0072; EC 6.1.1.20): DICTH_RS05740 (WP_012547028.1, 799 aa)
  tRNA(Phe) + L-phenylalanine + ATP = L-phenylalanyl-tRNA(Phe) + AMP + diphosphate + H(+)
- ProS, Prolyl-tRNA synthetase (COG0442; EC 6.1.1.15): DICTH_RS03210 (WP_012548773.1, 480 aa)
  tRNA(Pro) + L-proline + ATP = L-prolyl-tRNA(Pro) + AMP + diphosphate
- SerS, Seryl-tRNA synthetase (COG0172; EC 6.1.1.11): DICTH_RS06135 (WP_012548396.1, 425 aa)
  (1) tRNA(Ser) + L-serine + ATP = L-seryl-tRNA(Ser) + AMP + diphosphate + H(+). (2) tRNA(Sec) + L-serine + ATP = L-seryl-tRNA(Sec) + AMP + diphosphate + H(+)
- TrpS, Tryptophanyl-tRNA synthetase (COG0180; EC 6.1.1.2): DICTH_RS06550 (WP_012548717.1, 329 aa)
  tRNA(Trp) + L-tryptophan + ATP = L-tryptophyl-tRNA(Trp) + AMP + diphosphate + H(+)
- TyrS, Tyrosyl-tRNA synthetase (COG0162; EC 6.1.1.1): DICTH_RS06655 (WP_012547668.1, 405 aa)
  tRNA(Tyr) + L-tyrosine + ATP = L-tyrosyl-tRNA(Tyr) + AMP + diphosphate + H(+)
- ThrS, Threonyl-tRNA synthetase (COG0441; EC 6.1.1.3): DICTH_RS04245 (WP_012546919.1, 638 aa)
  tRNA(Thr) + L-threonine + ATP = L-threonyl-tRNA(Thr) + AMP + diphosphate + H(+)
- ValS, Valyl-tRNA synthetase (COG0525; EC 6.1.1.9): DICTH_RS04640 (WP_012547709.1, 881 aa)
  tRNA(Val) + L-valine + ATP = L-valyl-tRNA(Val) + AMP + diphosphate
Not found in this genome: GRS1 (COG0423), LysU (COG1190), SepRS (COG2024)

Pathway or system: Aminoacyl-tRNA synthetases.
